Protoheme biosynthesis in Paracoccus zhejiangensis

Class: Porphyrin-containing compound metabolism. Proteins placed by automatic annotation (unreviewed entries).

Sub-pathway: protoheme from protoporphyrin-IX
Step 1 of 1: protoporphyrin ferrochelatase (EC 4.98.1.1); coproporphyrin ferrochelatase (EC 4.99.1.9). Genes: hemH (CX676_11400, A0A2H5EZG9)
  heme b + 2 H(+) = protoporphyrin IX + Fe(2+) [RHEA:22584]
  Fe-coproporphyrin III + 2 H(+) = coproporphyrin III + Fe(2+) [RHEA:49572]
